Biosynthesis of type II polyketide products in Thioalkalivibrio sp. (strain K90mix)
Subsystem of Path2Models BMID000000141553, a genome-scale metabolic model of Thioalkalivibrio sp. (strain K90mix). It holds 1 reaction and 1 gene.
The model assigns no subsystems; reactions are grouped by the KEGG pathway of their KEGG reaction, so a group may be only a fragment of its pathway. Arrows are two-way because the pipeline did not curate directions.

1. FMNH2:NAD+ oxidoreductase (MNXR55427_i), EC 1.5.1.-, 1.5.1.29, 1.5.1.39, 1.5.1.41, 1.5.1.42
   2 H(+) + NADH(2-) + flavin mononucleotide ⇌ FMNH2 + NAD(+)  (intracellular)
   Genes: MetaCyc_GH8D_2141_MONOMER